Thiamine diphosphate biosynthesis in Sulfurimonas sediminis

Class: Cofactor biosynthesis. Proteins placed by automatic annotation (unreviewed entries).

Sub-pathway: thiamine diphosphate from thiamine phosphate
Step 1 of 1: thiamine-phosphate kinase (EC 2.7.4.16). Genes: thiL (FJR45_05810, A0A7M1B189)
  thiamine phosphate + ATP = thiamine diphosphate + ADP [RHEA:15913]

Not placed at a step:
Member: tRNA uracil 4-sulfurtransferase (EC 2.8.1.4). Genes: thiI (FJR45_06085, A0A7M1B4C2)
  [ThiI sulfur-carrier protein]-S-sulfanyl-L-cysteine + a uridine in tRNA + 2 reduced [2Fe-2S]-[ferredoxin] + ATP + H(+) = [ThiI sulfur-carrier protein]-L-cysteine + a 4-thiouridine in tRNA + 2 oxidized [2Fe-2S]-[ferredoxin] + AMP + diphosphate [RHEA:24176]
  [ThiS sulfur-carrier protein]-C-terminal Gly-Gly-AMP + S-sulfanyl-L-cysteinyl-[cysteine desulfurase] + AH2 = [ThiS sulfur-carrier protein]-C-terminal-Gly-aminoethanethioate + L-cysteinyl-[cysteine desulfurase] + A + AMP + 2 H(+) [RHEA:43340]
Member: phosphomethylpyrimidine synthase (EC 4.1.99.17). Genes: thiC (FJR45_04255, A0A7M1B0F5)
  5-amino-1-(5-phospho-beta-D-ribosyl)imidazole + S-adenosyl-L-methionine = 4-amino-2-methyl-5-(phosphooxymethyl)pyrimidine + CO + 5'-deoxyadenosine + formate + L-methionine + 3 H(+) [RHEA:24840]
Member: thiazole synthase (EC 2.8.1.10). Genes: thiG (FJR45_01075, A0A7M1AYP9)
  [ThiS sulfur-carrier protein]-C-terminal-Gly-aminoethanethioate + 2-iminoacetate + 1-deoxy-D-xylulose 5-phosphate = [ThiS sulfur-carrier protein]-C-terminal Gly-Gly + 2-[(2R,5Z)-2-carboxy-4-methylthiazol-5(2H)-ylidene]ethyl phosphate + 2 H2O + H(+) [RHEA:26297]
